Lipopolysaccharide biosynthesis in Indolivaga alginatilytica

Class: Bacterial outer membrane biogenesis. Proteins placed by automatic annotation (unreviewed entries).

Member: 3-deoxy-8-phosphooctulonate synthase (EC 2.5.1.55). Genes: CLV62_12811 (A0A2V3PLN7)
  D-arabinose 5-phosphate + phosphoenolpyruvate + H2O = 3-deoxy-alpha-D-manno-2-octulosonate-8-phosphate + phosphate [RHEA:14053]
